Organism: Manihot esculenta
Source: CassavaCyc table of unknown date (computationally predicted pathway/genome database)

Reaction steps:
1. H+ + nitrate + NADH => nitrite + H2O + NAD+ (EC 1.7.1.1)
   enzyme: nitrate reductase, encoded by Manes.18G073100, Manes.S076700, Manes.S076800, Manes.S077300, Manes.S112700
2. nitrite + 6 reduced ferredoxin [iron-sulfur] cluster + 8 H+ => ammonium + 2 H2O + 6 oxidized ferredoxin [iron-sulfur] cluster (EC 1.7.7.1)
   enzyme: ferredoxin--nitrite reductase, encoded by Manes.10G071700
3. ammonium + L-glutamate + ATP => H+ + L-glutamine + ADP + phosphate (EC 6.3.1.2)
   enzyme: glutamine synthetase, encoded by Manes.01G119500, Manes.02G077900, Manes.03G186600, Manes.04G061000, Manes.08G013600, Manes.08G013700

Genes (12): Manes.18G073100, Manes.S076700, Manes.S076800, Manes.S077300, Manes.S112700, Manes.10G071700, Manes.01G119500, Manes.02G077900, Manes.03G186600, Manes.04G061000, Manes.08G013600, Manes.08G013700

Pathway name: nitrate reduction II (assimilatory)

Identifier: PWY-381
Synonyms: nitrate assimilation
Pathway class: Nitrate Reduction
Evidence in the reference record: computational

Summary (from the reference record of this pathway):
In plants, nitrate is an important source of nitrogen. Nitrate assimilation begins with the uptake of nitrate from the soil by the root. Root epidermal and cortical cells are the first to actively transport nitrate into their cytosols. Nitrate then crosses the endodermis of the root and is released into the xylem. After long distance transport up the xylem, nitrate is again actively transported into the cells of the leaf. Once in the cell, nitrate can be stored in the vacuole (due to toxicity) or reduced to nitrite by the enzyme nitrate reductase (NR). Nitrite is transported into the chloroplast, where it is reduced to ammonia by nitrite reductase (NiR). The final step of the pathway is the incorporation of ammonia into glutamine by glutamine synthetase.
